A KEGG organism pathway
Organism: Catenovulum adriaticum (Prokaryotes > Bacteria > other Gammaproteobacteria > Catenovulum)
Derived from the reference map by orthology, which does not show that the pathway is active here.

[Genes]
- rpsA (OLW01_06425): 30S ribosomal protein S1 [K02945]
- rpsB (OLW01_16535): 30S ribosomal protein S2 [K02967]
- rpsC (OLW01_02710): 30S ribosomal protein S3 [K02982]
- rpsD (OLW01_02800): 30S ribosomal protein S4 [K02986]
- rpsE (OLW01_02765): 30S ribosomal protein S5 [K02988]
- rpsF (OLW01_12275): 30S ribosomal protein S6 [K02990]
- rpsG (OLW01_02245): 30S ribosomal protein S7 [K02992]
- rpsH (OLW01_02750): 30S ribosomal protein S8 [K02994]
- rpsI (OLW01_01620): 30S ribosomal protein S9 [K02996]
- rpsJ (OLW01_02675): 30S ribosomal protein S10 [K02946]
- rpsK (OLW01_02795): 30S ribosomal protein S11 [K02948]
- rpsL (OLW01_02240): 30S ribosomal protein S12 [K02950]
- rpsM (OLW01_02790): 30S ribosomal protein S13 [K02952]
- rpsN (OLW01_02745): 30S ribosomal protein S14 [K02954]
- rpsO (OLW01_03250): 30S ribosomal protein S15 [K02956]
- rpsP (OLW01_05400): 30S ribosomal protein S16 [K02959]
- rpsQ (OLW01_02725): 30S ribosomal protein S17 [K02961]
- rpsR (OLW01_12265): 30S ribosomal protein S18 [K02963]
- rpsS (OLW01_02700): 30S ribosomal protein S19 [K02965]
- rpsT (OLW01_10415): 30S ribosomal protein S20 [K02968]
- rpsU (OLW01_09795): 30S ribosomal protein S21 [K02970]
- rplA (OLW01_02215): 50S ribosomal protein L1 [K02863]
- rplB (OLW01_02695): 50S ribosomal protein L2 [K02886]
- rplC (OLW01_02680): 50S ribosomal protein L3 [K02906]
- rplD (OLW01_02685): 50S ribosomal protein L4 [K02926]
- rplE (OLW01_02740): 50S ribosomal protein L5 [K02931]
- rplF (OLW01_02755): 50S ribosomal protein L6 [K02933]
- rplL (OLW01_02225): 50S ribosomal protein L7/L12 [K02935]
- rplI (OLW01_12260): 50S ribosomal protein L9 [K02939]
- rplJ (OLW01_02220): 50S ribosomal protein L10 [K02864]
- rplK (OLW01_02210): 50S ribosomal protein L11 [K02867]
- rplM (OLW01_01615): 50S ribosomal protein L13 [K02871]
- rplN (OLW01_02730): 50S ribosomal protein L14 [K02874]
- rplO (OLW01_02775): 50S ribosomal protein L15 [K02876]
- rplP (OLW01_02715): 50S ribosomal protein L16 [K02878]
- rplQ (OLW01_02810): 50S ribosomal protein L17 [K02879]
- rplR (OLW01_02760): 50S ribosomal protein L18 [K02881]
- rplS (OLW01_05415): 50S ribosomal protein L19 [K02884]
- rplT (OLW01_06235): 50S ribosomal protein L20 [K02887]
- rplU (OLW01_12020): 50S ribosomal protein L21 [K02888]
- rplV (OLW01_02705): 50S ribosomal protein L22 [K02890]
- rplW (OLW01_02690): 50S ribosomal protein L23 [K02892]
- rplX (OLW01_02735): 50S ribosomal protein L24 [K02895]
- OLW01_01755: 50S ribosomal protein L25/general stress protein Ctc [K02897]
- rpmA (OLW01_12025): 50S ribosomal protein L27 [K02899]
- rpmB (OLW01_13305): 50S ribosomal protein L28 [K02902]
- rpmC (OLW01_02720): 50S ribosomal protein L29 [K02904]
- rpmD (OLW01_02770): 50S ribosomal protein L30 [K02907]
- rpmE (OLW01_09765): 50S ribosomal protein L31 [K02909]
- rpmF (OLW01_04200): 50S ribosomal protein L32 [K02911]
- rpmG (OLW01_13300): 50S ribosomal protein L33 [K02913]
- rpmH (OLW01_14020): 50S ribosomal protein L34 [K02914]
- rpmI (OLW01_06230): 50S ribosomal protein L35 [K02916]
- rpmJ (OLW01_02785): 50S ribosomal protein L36 [K02919]

This pathway is Ribosome - Catenovulum adriaticum.
KEGG pathway catt03010
Class: Genetic Information Processing > Translation
